# Peptidoglycan biosynthesis - Porphyromonas crevioricanis
KEGG pathway pcre00550
Organism: Porphyromonas crevioricanis (Prokaryotes > Bacteria > Bacteroidota > Porphyromonas)
Derived from the reference map by orthology, which does not show that the pathway is active here.
Class: Metabolism > Glycan biosynthesis and metabolism

Peptidoglycan is a macromolecule made of long aminosugar strands cross-linked by short peptides. It forms the cell wall in bacteria surrounding the cytoplasmic membrane. The glycan strands are typically comprised of repeating N-acetylglucosamine (GlcNAc) and N-acetylmuramic acid (MurNAc) disaccharides. Each MurNAc is linked to a peptide of three to five amino acid residues. Disaccharide subunits are first assembled on the cytoplasmic side of the bacterial membrane on a polyisoprenoid anchor (lipid I and II). Polymerization of disaccharide subunits by transglycosylases and cross-linking of glycan strands by transpeptidases occur on the other side of the membrane. Bacterial cell wall biosynthesis inhibitors form a major class of antibiotics.

## Reactions
- UDP-N-acetyl-alpha-D-glucosamine => UDP-N-acetyl-3-(1-carboxyvinyl)-D-glucosamine. Phosphoenolpyruvate + UDP-N-acetyl-alpha-D-glucosamine <=> UDP-N-acetyl-3-(1-carboxyvinyl)-D-glucosamine + Orthophosphate (R00660, EC 2.5.1.7). Catalysed by UDP-N-acetylglucosamine 1-carboxyvinyltransferase: murA (NCTC12858_01155).
- UDP-N-acetyl-3-(1-carboxyvinyl)-D-glucosamine => UDP-N-acetylmuramate. UDP-N-acetylmuramate + NAD+ <=> UDP-N-acetyl-3-(1-carboxyvinyl)-D-glucosamine + NADH + H+ (R03191, EC 1.3.1.98). Catalysed by UDP-N-acetylmuramate dehydrogenase: murB (NCTC12858_00621).
- UDP-N-acetylmuramate => UDP-N-acetylmuramoyl-L-alanine. ATP + UDP-N-acetylmuramate + L-Alanine <=> ADP + Orthophosphate + UDP-N-acetylmuramoyl-L-alanine (R03193, EC 6.3.2.8). Catalysed by UDP-N-acetylmuramate--alanine ligase: murC (NCTC12858_00749).
- UDP-N-acetylmuramoyl-L-alanine => UDP-N-acetylmuramoyl-L-alanyl-D-glutamate. ATP + UDP-N-acetylmuramoyl-L-alanine + D-Glutamate <=> ADP + Orthophosphate + UDP-N-acetylmuramoyl-L-alanyl-D-glutamate (R02783, EC 6.3.2.9). Catalysed by UDP-N-acetylmuramoylalanine--D-glutamate ligase: murD (NCTC12858_00546).
- UDP-N-acetylmuramoyl-L-alanyl-gamma-D-glutamyl-L-lysine + D-Alanyl-D-alanine => UDPMurNAc(oyl-L-Ala-D-gamma-Glu-L-Lys-D-Ala-D-Ala). ATP + UDP-N-acetylmuramoyl-L-alanyl-gamma-D-glutamyl-L-lysine + D-Alanyl-D-alanine <=> ADP + Orthophosphate + UDPMurNAc(oyl-L-Ala-D-gamma-Glu-L-Lys-D-Ala-D-Ala) (R04573, EC 6.3.2.10). Catalysed by Alr-MurF fusion protein: alr (NCTC12858_00707); UDP-N-acetylmuramoyl-tripeptide--D-alanyl-D-alanine ligase: murF (NCTC12858_00861).
- UDPMurNAc(oyl-L-Ala-D-gamma-Glu-L-Lys-D-Ala-D-Ala) + di-trans,poly-cis-Undecaprenyl phosphate => MurAc(oyl-L-Ala-D-gamma-Glu-L-Lys-D-Ala-D-Ala)-diphospho-undecaprenol. UDPMurNAc(oyl-L-Ala-D-gamma-Glu-L-Lys-D-Ala-D-Ala) + di-trans,poly-cis-Undecaprenyl phosphate <=> UMP + MurAc(oyl-L-Ala-D-gamma-Glu-L-Lys-D-Ala-D-Ala)-diphospho-undecaprenol (R05629, EC 2.7.8.13). Catalysed by phospho-N-acetylmuramoyl-pentapeptide-transferase: mraY (NCTC12858_00547).
- MurAc(oyl-L-Ala-D-gamma-Glu-L-Lys-D-Ala-D-Ala)-diphospho-undecaprenol => Undecaprenyl-diphospho-N-acetylmuramoyl-(N-acetylglucosamine)-L-alanyl-gamma-D-glutamyl-L-lysyl-D-alanyl-D-alanine. MurAc(oyl-L-Ala-D-gamma-Glu-L-Lys-D-Ala-D-Ala)-diphospho-undecaprenol + UDP-N-acetyl-alpha-D-glucosamine <=> Undecaprenyl-diphospho-N-acetylmuramoyl-(N-acetylglucosamine)-L-alanyl-gamma-D-glutamyl-L-lysyl-D-alanyl-D-alanine + UDP (R05662, EC 2.4.1.227). Catalysed by UDP-N-acetylglucosamine--N-acetylmuramyl-(pentapeptide) pyrophosphoryl-undecaprenol N-acetylglucosamine transferase: murG (NCTC12858_00544).
- UDP-N-acetylmuramoyl-L-alanyl-D-glutamate => UDP-N-acetylmuramoyl-L-alanyl-gamma-D-glutamyl-meso-2,6-diaminopimelate. ATP + UDP-N-acetylmuramoyl-L-alanyl-D-glutamate + meso-2,6-Diaminoheptanedioate <=> ADP + Orthophosphate + UDP-N-acetylmuramoyl-L-alanyl-gamma-D-glutamyl-meso-2,6-diaminopimelate (R02788, EC 6.3.2.13). Catalysed by UDP-N-acetylmuramoyl-L-alanyl-D-glutamate--2,6-diaminopimelate ligase: murE (NCTC12858_00548).
- UDP-N-acetylmuramoyl-L-alanyl-gamma-D-glutamyl-meso-2,6-diaminopimelate + D-Alanyl-D-alanine => UDP-N-acetylmuramoyl-L-alanyl-D-glutamyl-6-carboxy-L-lysyl-D-alanyl-D-alanine. ATP + UDP-N-acetylmuramoyl-L-alanyl-gamma-D-glutamyl-meso-2,6-diaminopimelate + D-Alanyl-D-alanine <=> ADP + Orthophosphate + UDP-N-acetylmuramoyl-L-alanyl-D-glutamyl-6-carboxy-L-lysyl-D-alanyl-D-alanine (R04617, EC 6.3.2.10). Catalysed by Alr-MurF fusion protein: alr; UDP-N-acetylmuramoyl-tripeptide--D-alanyl-D-alanine ligase: murF.
- UDP-N-acetylmuramoyl-L-alanyl-D-glutamyl-6-carboxy-L-lysyl-D-alanyl-D-alanine + di-trans,poly-cis-Undecaprenyl phosphate => Undecaprenyl-diphospho-N-acetylmuramoyl-L-alanyl-D-glutamyl-meso-2,6-diaminopimeloyl-D-alanyl-D-alanine. UDP-N-acetylmuramoyl-L-alanyl-D-glutamyl-6-carboxy-L-lysyl-D-alanyl-D-alanine + di-trans,poly-cis-Undecaprenyl phosphate <=> UMP + Undecaprenyl-diphospho-N-acetylmuramoyl-L-alanyl-D-glutamyl-meso-2,6-diaminopimeloyl-D-alanyl-D-alanine (R05630, EC 2.7.8.13). Catalysed by phospho-N-acetylmuramoyl-pentapeptide-transferase: mraY.
- Undecaprenyl-diphospho-N-acetylmuramoyl-L-alanyl-D-glutamyl-meso-2,6-diaminopimeloyl-D-alanyl-D-alanine => Undecaprenyl-diphospho-N-acetylmuramoyl-(N-acetylglucosamine)-L-alanyl-D-glutamyl-meso-2,6-diaminopimeloyl-D-alanyl-D-alanine. Undecaprenyl-diphospho-N-acetylmuramoyl-L-alanyl-D-glutamyl-meso-2,6-diaminopimeloyl-D-alanyl-D-alanine + UDP-N-acetyl-alpha-D-glucosamine <=> Undecaprenyl-diphospho-N-acetylmuramoyl-(N-acetylglucosamine)-L-alanyl-D-glutamyl-meso-2,6-diaminopimeloyl-D-alanyl-D-alanine + UDP (R05032, EC 2.4.1.227). Catalysed by UDP-N-acetylglucosamine--N-acetylmuramyl-(pentapeptide) pyrophosphoryl-undecaprenol N-acetylglucosamine transferase: murG.
- UDP-N-acetyl-3-(1-carboxyvinyl)-D-glucosamine => UDP-N-acetylmuramate. UDP-N-acetylmuramate + NADP+ <=> UDP-N-acetyl-3-(1-carboxyvinyl)-D-glucosamine + NADPH + H+ (R03192, EC 1.3.1.98). Catalysed by UDP-N-acetylmuramate dehydrogenase: murB.
- D-Alanine <=> D-Alanyl-D-alanine. ATP + 2 D-Alanine <=> ADP + Orthophosphate + D-Alanyl-D-alanine (R01150, EC 6.3.2.4). Catalysed by D-alanine-D-alanine ligase: ddlB (NCTC12858_01253).
- trans,trans-Farnesyl diphosphate => di-trans,poly-cis-Undecaprenyl diphosphate. trans,trans-Farnesyl diphosphate + 8 Isopentenyl diphosphate <=> di-trans,poly-cis-Undecaprenyl diphosphate + 8 Diphosphate (R06447, EC 2.5.1.31). Catalysed by undecaprenyl diphosphate synthase: uppS (NCTC12858_00030).
- di-trans,poly-cis-Undecaprenyl diphosphate => di-trans,poly-cis-Undecaprenyl phosphate. di-trans,poly-cis-Undecaprenyl diphosphate + H2O <=> di-trans,poly-cis-Undecaprenyl phosphate + Orthophosphate (R05627, EC 3.6.1.27). Catalysed by undecaprenyl-diphosphatase: uppP (NCTC12858_01345); undecaprenyl-diphosphatase: NCTC12858_01352.

## Other genes on the map
- mrcA (NCTC12858_01049): Penicillin-binding protein 1A [K05366; EC 2.4.99.28, 3.4.16.4]
- pbpD (NCTC12858_01216): Penicillin-binding protein 4 precursor [K05366; EC 2.4.99.28, 3.4.16.4]
- pbpA (NCTC12858_00949): Penicillin-binding protein A [K05515; EC 3.4.16.4]
- ftsI (NCTC12858_00549): Peptidoglycan synthase FtsI precursor [K03587; EC 3.4.16.4]
- dacB (NCTC12858_01793): D-alanyl-D-alanine carboxypeptidase dacB precursor [K07259; EC 3.4.16.4, 3.4.21.-]
